A KEGG organism pathway
Organism: Bacillus freudenreichii (Prokaryotes > Bacteria > Bacilli > Bacillus)
Genes are placed on KEGG's reference pathway by orthology. The organism may not use every step.

Reactions:
L-Glutamate => L-Glutamyl 5-phosphate. ATP + L-Glutamate <=> ADP + L-Glutamyl 5-phosphate (R00239, EC 2.7.2.11). Catalysed by glutamate 5-kinase: proB (NCTC4823_02242).
L-Glutamyl 5-phosphate => L-Glutamate 5-semialdehyde. L-Glutamate 5-semialdehyde + Orthophosphate + NADP+ <=> L-Glutamyl 5-phosphate + NADPH + H+ (R03313, EC 1.2.1.41). Catalysed by glutamate-5-semialdehyde dehydrogenase: proA (NCTC4823_02241).

Name of this pathway: Carbapenem biosynthesis - Bacillus freudenreichii
KEGG pathway bfd00332
Class: Metabolism > Biosynthesis of other secondary metabolites

Carbapenems are broad-spectrum beta-lactam antibiotics, which are often considered as the antibiotics of last resort. A naturally occurring carbapenem, thienamycin, was first discovered in Streptomyces cattleya. This diagram shows how a simple carbapenem, carbapenem-3-carboxylate, is synthesized from malonyl-CoA and pyrroline-5-carboxylate. For structurally complex carbapenems, such as thienamycin, olivanic acid, epi-thienamycin and carbapenems of the OA-6129 group, uncertainty remains about the mechanism and timing for the inversion of the C-5 carbapenam bridgehead, the desaturation of the C-2/C-3 bond and the attachment of the C-2 and C-6 side chains.
